Pathway: Exopolysaccharide biosynthesis - Vibrio paracholerae
KEGG pathway vpl00543
Organism: Vibrio paracholerae (Prokaryotes > Bacteria > other Gammaproteobacteria > Vibrio)
Derived from the reference map by orthology, which does not show that the pathway is active here.
Class: Metabolism > Glycan biosynthesis and metabolism

Extracellular polysaccharides or exopolysaccharides (EPS) are diverse macromolecules synthesized by microorganisms and secreted into the surrounding environment. Major parts of biofilms for bacterial communities are formed by exopolysaccharides, such as colonic acid, alginate, Psl polysaccharide, poly-N-acetyl-glucosamine and vibrio polysaccharide. Other examples of EPSs include amylovoran and stewartan in plant-pathogenic bacteria, as well as industrially used xanthan.

Genes:
* wcaJ_1 (SA104470976_01832): putative capsular polysaccharide biosynthesis glycosyltransferase [K03606; EC 2.7.8.31]
* SA104470976_01845: putative exopolysaccharide biosynthesis protein [K20921]
* mshA (SA104470976_01840): putative polysaccharide biosynthesis protein [K20922]
* cpsF_1 (SA104470976_01838): UDP-N-acetyl-D-mannosamine transferase [K25886]
* cysE_1 (SA104470976_00183): Serine acetyltransferase [K00640; EC 2.3.1.30]
* cysE_2 (SA104470976_01842): serine O-acetyltransferase [K00640; EC 2.3.1.30]
* SA104470976_01846: serine acetyltransferase-likeprotein [K00640; EC 2.3.1.30]
